One subsystem of EMBL GEMs Pseudorhodobacter psychrotolerans PAMC 27389, a genome-scale metabolic model of Pseudorhodobacter psychrotolerans PAMC 27389: 5 reactions and 2 genes.
The model file names no subsystems; reactions are grouped by the subsystem or pathway that their identifiers have in BiGG, VMH, KEGG or MetaCyc, so a group may be only a fragment of its pathway.

reaction | equation | compartment | EC | gene rule | PMID
DCPDPS | Farnesyl diphosphate + 7 Isopentenyl diphosphate => 7 Diphosphate + (E,E,E,E,E,E,E,Z,Z) Decaprenyl diphosphate | cytosol | - | - | -
UDPDPS2 | Isopentenyl diphosphate + (E,E,E,E,E,E,E,Z,Z) Decaprenyl diphosphate => Diphosphate + Undecaprenyl diphosphate | cytosol | - | WP_082351471.1 | -
Decaprenyl synthase | Farnesyl diphosphate + 7 Isopentenyl diphosphate => 7 Diphosphate + All trans Decaprenyl diphosphate | cytosol | 2.5.1.91 | WP_082351471.1 | -
Undecaprenyl-diphosphate synthase | Isopentenyl diphosphate + All trans Decaprenyl diphosphate => Diphosphate + Undecaprenyl diphosphate | cytosol | - | WP_082351471.1 | -
2C-methyl-D-erythritol 2,4 cyclodiphosphate dehydratase | 2-C-methyl-D-erythritol 2,4-cyclodiphosphate + H+ => 1-hydroxy-2-methyl-2-(E)-butenyl 4-diphosphate + H2O | cytosol | - | WP_054009057.1 | -

Subsystem: Polyprenyl Metabolism